Tricarboxylic acid cycle in Blastopirellula marina DSM 3645

Class: Carbohydrate metabolism. Proteins placed by automatic annotation (unreviewed entries).

Sub-pathway: (S)-malate from fumarate
Step 1 of 1: fumarate hydratase (EC 4.2.1.2). Genes: fumC (DSM3645_09182, A3ZLC7)
  (S)-malate = fumarate + H2O [RHEA:12460]

Sub-pathway: oxaloacetate from (S)-malate (quinone route)
Step 1 of 1: malate dehydrogenase (quinone) (EC 1.1.5.4). Genes: mqo (DSM3645_05300, A3ZTV5)
  (S)-malate + a quinone = a quinol + oxaloacetate [RHEA:46012]

Sub-pathway: isocitrate from oxaloacetate
Step 1 of 2: citrate synthase (unknown stereospecificity) (EC 2.3.3.16); citrate (Si)-synthase (EC 2.3.3.1). Genes: DSM3645_08071 (A4A0W9)
  oxaloacetate + acetyl-CoA + H2O = citrate + CoA + H(+) [RHEA:16845]
Step 2 of 2: aconitate hydratase (EC 4.2.1.3); 2-methylisocitrate dehydratase (EC 4.2.1.99). Genes: DSM3645_25744 (A4A2D5)
  citrate = D-threo-isocitrate [RHEA:10336]
  (2S,3R)-3-hydroxybutane-1,2,3-tricarboxylate = 2-methyl-cis-aconitate + H2O [RHEA:17941]

Sub-pathway: succinate from succinyl-CoA (ligase route)
Step 1 of 1: succinate--CoA ligase (ADP-forming) (EC 6.2.1.5); succinate--CoA ligase (GDP-forming) (EC 6.2.1.4). Genes: sucC (DSM3645_13046, A3ZS25), sucD (DSM3645_13051, A3ZS26)
  succinate + ATP + CoA = succinyl-CoA + ADP + phosphate [RHEA:17661]
  GTP + succinate + CoA = succinyl-CoA + GDP + phosphate [RHEA:22120]
